Glycosphingolipid biosynthesis - globo series in Ricinus communis
Subsystem of Path2Models BMID000000141336, a genome-scale metabolic model of Ricinus communis. It holds 3 reactions and 10 genes.
The model assigns no subsystems; reactions are grouped by the KEGG pathway of their KEGG reaction, so a group may be only a fragment of its pathway. Arrows are two-way because the pipeline did not curate directions.

- lactosyl-N-acylsphingosine + UDP-alpha-D-galactose <=> H(+) + UDP + alpha-D-galactosyl-(1->4)-beta-D-galactosyl-(1->4)-D-glucosyl-(1<->1)-ceramide in the intracellular. UDP-galactose:lactosylceramide 4II-alpha-D-galactosyltransferase (EC 2.4.1.228), encoded by LOC8278556 [RCOM_0935520] or LOC8269398 [RCOM_1150980].
- H2O + N-acetyl-beta-D-galactosaminyl-(1->3)-alpha-D-galactosyl-(1->4)-beta-D-galactosyl-(1->4)-beta-D-glucosyl-(1<->1)-ceramide <=> N-acetyl-D-galactosamine + alpha-D-galactosyl-(1->4)-beta-D-galactosyl-(1->4)-D-glucosyl-(1<->1)-ceramide in the intracellular. Trihexosylceramide N-acetylhexosaminohydrolase (EC 3.2.1.52), encoded by LOC8273561 [RCOM_0507720] or LOC8263447 [RCOM_1076600].
- lactosyl-N-acylsphingosine + D-galactopyranose <=> H2O + alpha-D-galactosyl-(1->4)-beta-D-galactosyl-(1->4)-D-glucosyl-(1<->1)-ceramide in the intracellular. Trihexosylceramide galactohydrolase (EC 3.2.1.22, 3.2.1.47), encoded by LOC8286475 [RCOM_0612700] or LOC8259536 [RCOM_0689610] or LOC8278538 [RCOM_0934840] or LOC8260752 [RCOM_1454540] or LOC8260754 [RCOM_1454560] or LOC8260757 [RCOM_1454590].

Genes: LOC8278556, LOC8269398, LOC8273561, LOC8263447, LOC8286475, LOC8259536, LOC8278538, LOC8260752, LOC8260754, LOC8260757